# Histidine metabolism - Methanoculleus chikugoensis
KEGG pathway mchk00340
Organism: Methanoculleus chikugoensis (Prokaryotes > Archaea > Methanobacteriota > Methanoculleus)
The steps and any description are KEGG's general ones. This genome's genes are matched to them by orthology.
Only part of this genome's gene assignments is listed here.
Class: Metabolism > Amino acid metabolism

Histidine biosynthesis, PRPP => histidine (module M00026, partly present)
1. 5-Phospho-alpha-D-ribose 1-diphosphate <=> 1-(5-Phospho-D-ribosyl)-ATP. 1-(5-Phospho-D-ribosyl)-ATP + Diphosphate <=> ATP + 5-Phospho-alpha-D-ribose 1-diphosphate (R01071, EC 2.4.2.17). Catalysed by ATP phosphoribosyltransferase: hisG (MchiMG62_01000), MchiMG62_09680.
2. 1-(5-Phospho-D-ribosyl)-ATP => Phosphoribosyl-AMP. 1-(5-Phospho-D-ribosyl)-ATP + H2O <=> Phosphoribosyl-AMP + Diphosphate (R04035, EC 3.6.1.31). Catalysed by phosphoribosyl-ATP pyrophosphohydrolase: hisE (MchiMG62_20380).
3. Phosphoribosyl-AMP => 5-(5-Phospho-D-ribosylaminoformimino)-1-(5-phosphoribosyl)-imidazole-4-carboxamide. Phosphoribosyl-AMP + H2O <=> 5-(5-Phospho-D-ribosylaminoformimino)-1-(5-phosphoribosyl)-imidazole-4-carboxamide (R04037, EC 3.5.4.19). Catalysed by phosphoribosyl-AMP cyclohydrolase: MchiMG62_23140.
4. 5-(5-Phospho-D-ribosylaminoformimino)-1-(5-phosphoribosyl)-imidazole-4-carboxamide <=> N-(5'-Phospho-D-1'-ribulosylformimino)-5-amino-1-(5''-phospho-D-ribosyl)-4-imidazolecarboxamide (R04640, EC 5.3.1.16). Catalysed by phosphoribosylformimino-5-aminoimidazole carboxamide ribotide isomerase: MchiMG62_09670, MchiMG62_18820.
5. N-(5'-Phospho-D-1'-ribulosylformimino)-5-amino-1-(5''-phospho-D-ribosyl)-4-imidazolecarboxamide => D-erythro-1-(Imidazol-4-yl)glycerol 3-phosphate. N-(5'-Phospho-D-1'-ribulosylformimino)-5-amino-1-(5''-phospho-D-ribosyl)-4-imidazolecarboxamide + L-Glutamine <=> D-erythro-1-(Imidazol-4-yl)glycerol 3-phosphate + 1-(5'-Phosphoribosyl)-5-amino-4-imidazolecarboxamide + L-Glutamate (R04558, EC 4.3.2.10). Catalysed by imidazole glycerol-phosphate synthase subunit HisF: MchiMG62_07760; imidazole glycerol-phosphate synthase subunit HisH: hisH (MchiMG62_13160).
6. D-erythro-1-(Imidazol-4-yl)glycerol 3-phosphate => 3-(Imidazol-4-yl)-2-oxopropyl phosphate. D-erythro-1-(Imidazol-4-yl)glycerol 3-phosphate <=> 3-(Imidazol-4-yl)-2-oxopropyl phosphate + H2O (R03457, EC 4.2.1.19). Catalysed by imidazoleglycerol-phosphate dehydratase: MchiMG62_09660.
7. 3-(Imidazol-4-yl)-2-oxopropyl phosphate <=> L-Histidinol phosphate. L-Histidinol phosphate + 2-Oxoglutarate <=> 3-(Imidazol-4-yl)-2-oxopropyl phosphate + L-Glutamate (R03243, EC 2.6.1.9). Catalysed by histidinol-phosphate aminotransferase: MchiMG62_22010.
8. L-Histidinol phosphate => L-Histidinol. Reaction R03013.
9. L-Histidinol => L-Histidinal. L-Histidinol + NAD+ <=> L-Histidinal + NADH + H+ (R03012, EC 1.1.1.23). Catalysed by histidinol dehydrogenase: hisD (MchiMG62_21760).
10. L-Histidinal => L-Histidine. L-Histidinal + H2O + NAD+ <=> L-Histidine + NADH + H+ (R01163, EC 1.1.1.23). Catalysed by histidinol dehydrogenase: hisD.
